Notch signaling pathway - Crocodylus porosus (Australian saltwater crocodile)
KEGG pathway cpoo04330
Organism: Crocodylus porosus (Australian saltwater crocodile) (Eukaryotes > Animals > Reptiles > Crocodylia)
Genes are placed on KEGG's reference pathway by orthology. The organism may not use every step.
Class: Environmental Information Processing > Signal transduction

The Notch signaling pathway is an evolutionarily conserved, intercellular signaling mechanism essential for proper embryonic development in all metazoan organisms in the Animal kingdom. The Notch proteins (Notch1-Notch4 in vertebrates) are single-pass receptors that are activated by the Delta (or Delta-like) and Jagged/Serrate families of membrane-bound ligands. They are transported to the plasma membrane as cleaved, but otherwise intact polypeptides. Interaction with ligand leads to two additional proteolytic cleavages that liberate the Notch intracellular domain (NICD) from the plasma membrane. The NICD translocates to the nucleus, where it forms a complex with the DNA binding protein CSL, displacing a histone deacetylase (HDAc)-co-repressor (CoR) complex from CSL. Components of an activation complex, such as MAML1 and histone acetyltransferases (HATs), are recruited to the NICD-CSL complex, leading to the transcriptional activation of Notch target genes.

## Interactions and regulation (reference wiring, genes placed by orthology)
* Key: -> activation, -| inhibition, => induced expression, =| repressed expression, --- binding, -+- dissociation, ..> indirect effect, -/- lost interaction, ... state change.
* LFNG/MFNG/RFNG -> NOTCH1/NOTCH2 (inhibition)
* NOTCH1/NOTCH2 -> DTX3L/DTX2/DTX1
* NOTCH1/NOTCH2 is linked to RBPJ/RBPJL via Notch intracellular domain
* RBPJ/RBPJL => HES4 group (HES4, 109319397 [HES1], 109314236 [HES5], 109314237 [HES5], 109314238 [HES5]); PTCRA; HEY1/HEY2/HEYL
* RBPJ/RBPJL --- SNW1
* DLL4/DLL1 -> NOTCH1/NOTCH2
* JAG1/JAG2 -> NOTCH1/NOTCH2 (inhibition)
* ADAM17 -> NOTCH1/NOTCH2
* NUMB -| NOTCH1/NOTCH2
* ITCH -| NOTCH1/NOTCH2 (ubiquitination)
* the complex of PSEN1/PSEN2 + NCSTN -> NOTCH1/NOTCH2
* the complex of EP300 group (EP300, CREBBP, KAT2B, KAT2A) + MAML3/MAML1/MAML2 -> RBPJ/RBPJL
* DVL1/DVL3 -| NOTCH1/NOTCH2
* SPEN -| RBPJ/RBPJL
* the complex of HDAC2/HDAC1 + CTBP1/CTBP2/109310261 [CTBP] -| RBPJ/RBPJL
* HES4/109319397 [HES1] -| RBPJ/RBPJL
* the complex of HDAC2/HDAC1 + TLE3 group (TLE3, TLE1, TLE4, 109320471 [GRO], 109320535 [GRO]) -| RBPJ/RBPJL
* the complex of HDAC2/HDAC1 + CIRSR + NCOR2 -| RBPJ/RBPJL
* ATXN1/ATXN1L -| RBPJ/RBPJL

## Genes
* DLL4 (109321503): delta-like protein 4 [K06051]
* DLL1 (109320013): delta-like protein 1 isoform X1 [K06051]
* JAG1 (109319500): protein jagged-1 [K06052]
* JAG2 (109320881): protein jagged-2 [K21635]
* LFNG (109314720): beta-1,3-N-acetylglucosaminyltransferase lunatic fringe [K05948; EC 2.4.1.222]
* MFNG (109316646): beta-1,3-N-acetylglucosaminyltransferase manic fringe [K05948; EC 2.4.1.222]
* RFNG (109324495): beta-1,3-N-acetylglucosaminyltransferase radical fringe [K05948; EC 2.4.1.222]
* NOTCH1 (109314133): neurogenic locus notch homolog protein 1 [K02599]
* NOTCH2 (109306950): neurogenic locus notch homolog protein 2 [K20994]
* RBPJ (109322122): recombining binding protein suppressor of hairless isoform X1 [K06053]
* RBPJL (109313307): recombining binding protein suppressor of hairless-like protein [K06053]
* HES4 (109314436): transcription factor HES-4 [K06054]
* 109319397: transcription factor HES-4-like [K06054]
* 109314236: transcription factor HES-5-like [K06055]
* 109314237: transcription factor HES-2-like isoform X1 [K06055]
* 109314238: transcription factor HES-5-like [K06055]
* HEY1 (109316228): hairy/enhancer-of-split related with YRPW motif protein 1 [K09091]
* HEY2 (109311990): hairy/enhancer-of-split related with YRPW motif protein 2 [K09091]
* HEYL (109318363): hairy/enhancer-of-split related with YRPW motif-like protein [K09091]
* PTCRA (109319426): pre T-cell antigen receptor alpha isoform X1 [K06056]
* DVL1 (109314413): segment polarity protein dishevelled homolog DVL-1 isoform X1 [K02353]
* DVL3 (109308503): segment polarity protein dishevelled homolog DVL-3 isoform X1 [K02353]
* NUMB (109320926): protein numb homolog isoform X1 [K06057]
* ITCH (109313242): E3 ubiquitin-protein ligase Itchy homolog isoform X1 [K05632; EC 2.3.2.26]
* DTX3L (109322880): E3 ubiquitin-protein ligase DTX3L [K06058; EC 2.3.2.27]
* DTX2 (109317002): probable E3 ubiquitin-protein ligase DTX2 isoform X1 [K06058; EC 2.3.2.27]
* DTX1 (109312944): E3 ubiquitin-protein ligase DTX1 [K06058; EC 2.3.2.27]
* ADAM17 (109312094): disintegrin and metalloproteinase domain-containing protein 17 [K06059; EC 3.4.24.86]
* PSEN1 (109321216): presenilin-1 isoform X1 [K04505; EC 3.4.23.-]
* PSEN2 (109319789): presenilin-2 isoform X1 [K04522; EC 3.4.23.-]
* NCSTN (109324749): nicastrin [K06171]
* MAML3 (109309584): mastermind-like protein 3 [K06061]
* MAML1 (109309862): mastermind-like protein 1 [K06061]
* MAML2 (109306750): mastermind-like protein 2 [K06061]
* EP300 (109316719): histone acetyltransferase p300 isoform X1 [K04498; EC 2.3.1.48]
* CREBBP (109313449): CREB-binding protein isoform X1 [K04498; EC 2.3.1.48]
* KAT2B (109308494): histone acetyltransferase KAT2B [K06062; EC 2.3.1.48]
* KAT2A (109320407): histone acetyltransferase KAT2A [K06062; EC 2.3.1.48]
* SNW1 (109321444): SNW domain-containing protein 1 [K06063]
* CTBP1 (109321963): C-terminal-binding protein 1 isoform X1 [K04496; EC 1.1.1.428]
* 109310261: C-terminal-binding protein 2 [K04496; EC 1.1.1.428]
* CTBP2 (109323952): C-terminal-binding protein 2 isoform X1 [K04496; EC 1.1.1.428]
* TLE3 (109308793): transducin-like enhancer protein 3 [K04497]
* TLE1 (109323435): transducin-like enhancer protein 1 isoform X1 [K04497]
* TLE4 (109323496): transducin-like enhancer protein 4 isoform X1 [K04497]
* 109320471: transducin-like enhancer protein 1 isoform X1 [K04497]
* 109320535: transducin-like enhancer protein 2 [K04497]
* NCOR2 (109312723): nuclear receptor corepressor 2 isoform X1 [K06065]
* CIRSR (109322629): corepressor interacting with RBPJ 1 [K06066]
* SPEN (109314321): msx2-interacting protein isoform X1 [K25100]
* HDAC2 (109311951): histone deacetylase 2 isoform X1 [K06067; EC 3.5.1.98]
* HDAC1 (109318498): histone deacetylase 1 [K06067; EC 3.5.1.98]
* ATXN1 (109315726): ataxin-1 [K23616]
* ATXN1L (109310760): ataxin-1-like [K23616]
